Amino sugar and nucleotide sugar metabolism - Mycobacterium seoulense
KEGG pathway mseo00520
Organism: Mycobacterium seoulense (Prokaryotes > Bacteria > Actinomycetota > Mycobacterium)
Derived from the reference map by orthology, which does not show that the pathway is active here.
Class: Metabolism > Glycan biosynthesis and metabolism

## UDP-MurNAc biosynthesis, Fru-6P => UDP-MurNAc (module M00995, complete in this genome)
(1) D-Fructose 6-phosphate => D-Glucosamine 6-phosphate. L-Glutamine + D-Fructose 6-phosphate <=> L-Glutamate + D-Glucosamine 6-phosphate (R00768, EC 2.6.1.16). Catalysed by glutamine---fructose-6-phosphate transaminase (isomerizing): glmS (MSEO_49420).
(2) D-Glucosamine 6-phosphate <=> alpha-D-Glucosamine 1-phosphate. alpha-D-Glucosamine 1-phosphate <=> D-Glucosamine 6-phosphate (R02060, EC 5.4.2.10). Catalysed by phosphoglucosamine mutase: glmM (MSEO_49360).
(3) alpha-D-Glucosamine 1-phosphate => N-Acetyl-alpha-D-glucosamine 1-phosphate. Acetyl-CoA + alpha-D-Glucosamine 1-phosphate <=> CoA + N-Acetyl-alpha-D-glucosamine 1-phosphate (R05332, EC 2.3.1.157). Catalysed by bifunctional UDP-N-acetylglucosamine pyrophosphorylase / glucosamine-1-phosphate N-acetyltransferase: glmU (MSEO_27840).
(4) N-Acetyl-alpha-D-glucosamine 1-phosphate => UDP-N-acetyl-alpha-D-glucosamine. UTP + N-Acetyl-alpha-D-glucosamine 1-phosphate <=> Diphosphate + UDP-N-acetyl-alpha-D-glucosamine (R00416, EC 2.7.7.23). Catalysed by bifunctional UDP-N-acetylglucosamine pyrophosphorylase / glucosamine-1-phosphate N-acetyltransferase: glmU.
(5) UDP-N-acetyl-alpha-D-glucosamine => UDP-N-acetyl-3-(1-carboxyvinyl)-D-glucosamine. Phosphoenolpyruvate + UDP-N-acetyl-alpha-D-glucosamine <=> UDP-N-acetyl-3-(1-carboxyvinyl)-D-glucosamine + Orthophosphate (R00660, EC 2.5.1.7). Catalysed by UDP-N-acetylglucosamine 1-carboxyvinyltransferase: murA (MSEO_24530).
(6) UDP-N-acetyl-3-(1-carboxyvinyl)-D-glucosamine => UDP-N-acetylmuramate. UDP-N-acetylmuramate + NAD+ <=> UDP-N-acetyl-3-(1-carboxyvinyl)-D-glucosamine + NADH + H+ (R03191, EC 1.3.1.98). Catalysed by UDP-N-acetylmuramate dehydrogenase: murB (MSEO_46170). Alternatively: UDP-N-acetylmuramate + NADP+ <=> UDP-N-acetyl-3-(1-carboxyvinyl)-D-glucosamine + NADPH + H+ (R03192, EC 1.3.1.98). Catalysed by UDP-N-acetylmuramate dehydrogenase: murB.

## UDP-Glc biosynthesis, Glc => UDP-Glc (module M00549, complete in this genome)
(1) alpha-D-Glucose => alpha-D-Glucose 6-phosphate. ATP + alpha-D-Glucose <=> ADP + alpha-D-Glucose 6-phosphate (R01786, EC 2.7.1.2). Catalysed by glucokinase: MSEO_47960. Alternatively: Polyphosphate + alpha-D-Glucose <=> Polyphosphate + alpha-D-Glucose 6-phosphate (R02189, EC 2.7.1.63). Catalysed by polyphosphate glucokinase: ppgK (MSEO_06320).
(2) alpha-D-Glucose 6-phosphate <=> D-Glucose 1-phosphate. D-Glucose 1-phosphate <=> alpha-D-Glucose 6-phosphate (R00959, EC 5.4.2.2). Catalysed by phosphoglucomutase: pgmA (MSEO_02440).
(3) D-Glucose 1-phosphate <=> UDP-glucose. UTP + D-Glucose 1-phosphate <=> Diphosphate + UDP-glucose (R00289, EC 2.7.7.9). Catalysed by UTP--glucose-1-phosphate uridylyltransferase: galU (MSEO_28590).

## GDP-Man biosynthesis, Fru-6P => GDP-Man (module M01000, complete in this genome)
(1) D-Fructose 6-phosphate <=> D-Mannose 6-phosphate. D-Mannose 6-phosphate <=> D-Fructose 6-phosphate (R00772, EC 5.3.1.8). Catalysed by mannose-6-phosphate isomerase: manA (MSEO_51200).
(2) D-Mannose 6-phosphate <=> D-Mannose 1-phosphate (R01818, EC 5.4.2.8). Catalysed by phosphomannomutase: MSEO_50480, MSEO_50490, manB (MSEO_51180).
(3) D-Mannose 1-phosphate <=> GDP-mannose. GTP + D-Mannose 1-phosphate <=> Diphosphate + GDP-mannose (R00885, EC 2.7.7.13). Catalysed by mannose-1-phosphate guanylyltransferase: rmlA2 (MSEO_51090).

## UDP-Gal biosynthesis, Gal => UDP-Gal (module M00554, complete in this genome)
(1) alpha-D-Galactose => alpha-D-Galactose 1-phosphate. ATP + alpha-D-Galactose <=> ADP + alpha-D-Galactose 1-phosphate (R01092, EC 2.7.1.6). Catalysed by galactokinase: galK (MSEO_47520).
(2) alpha-D-Galactose 1-phosphate <=> UDP-alpha-D-galactose. UDP-glucose + alpha-D-Galactose 1-phosphate <=> D-Glucose 1-phosphate + UDP-alpha-D-galactose (R00955, EC 2.7.7.12). Catalysed by UDPglucose--hexose-1-phosphate uridylyltransferase: galT (MSEO_47510).

## UDP-GlcA/GalA biosynthesis, UDP-Glc => UDP-GlcA => UDP-GalA (module M00999, complete in this genome)
(1) UDP-glucose => UDP-glucuronate. UDP-glucose + H2O + 2 NAD+ <=> UDP-glucuronate + 2 NADH + 2 H+ (R00286, EC 1.1.1.22). Catalysed by UDPglucose 6-dehydrogenase: ugd_1 (MSEO_09820), ugd_2 (MSEO_28140), udgA (MSEO_44550).
(2) UDP-glucuronate <=> UDP-D-galacturonate (R01385, EC 5.1.3.6). Catalysed by UDP-glucuronate 4-epimerase: MSEO_15930.

## UDP-Galf biosynthesis, UDP-Glc => UDP-Galf (module M01004, complete in this genome)
(1) UDP-glucose <=> UDP-alpha-D-galactose (R00291, EC 5.1.3.2). Catalysed by UDP-glucose 4-epimerase: MSEO_04600, MSEO_09720, MSEO_09800, MSEO_28110, galE1 (MSEO_35360), MSEO_46400.
(2) UDP-alpha-D-galactose <=> UDP-alpha-D-galactofuranose (R00505, EC 5.4.99.9). Catalysed by UDP-galactopyranose mutase: glf (MSEO_38120).

## Further reactions
UDP-glucuronate => UDP-D-xylose. UDP-glucuronate <=> UDP-D-xylose + CO2 (R01384, EC 4.1.1.35). Catalysed by UDP-glucuronate decarboxylase: MSEO_09830, MSEO_28130.
N-Acetyl-D-glucosamine 6-phosphate => D-Glucosamine 6-phosphate. N-Acetyl-D-glucosamine 6-phosphate + H2O <=> D-Glucosamine 6-phosphate + Acetate (R02059, EC 3.5.1.25). Catalysed by N-acetylglucosamine-6-phosphate deacetylase: nagA (MSEO_50180).
Chitobiose => N-Acetyl-D-glucosamine. Chitobiose + H2O <=> 2 N-Acetyl-D-glucosamine (R00022, EC 3.2.1.52). Catalysed by beta-N-acetylhexosaminidase: MSEO_43370.
N-Acetylmuramic acid 6-phosphate <=> N-Acetyl-D-glucosamine 6-phosphate. (R)-Lactate + N-Acetyl-D-glucosamine 6-phosphate <=> N-Acetylmuramic acid 6-phosphate + H2O (R08555, EC 4.2.1.126). Catalysed by N-acetylmuramic acid 6-phosphate etherase: MSEO_44640.
alpha-D-Glucose 6-phosphate <=> beta-D-Fructose 6-phosphate (R02740, EC 5.3.1.9). Catalysed by glucose-6-phosphate isomerase: pgi (MSEO_28910).
alpha-D-Glucose 6-phosphate <=> D-Fructose 6-phosphate (R13199, EC 5.3.1.9). Catalysed by glucose-6-phosphate isomerase: pgi.
D-Glucose 1-phosphate <=> ADP-glucose. ATP + D-Glucose 1-phosphate <=> Diphosphate + ADP-glucose (R00948, EC 2.7.7.27). Catalysed by glucose-1-phosphate adenylyltransferase: glgC (MSEO_25630).
UDP-L-arabinose <=> UDP-L-arabinofuranose (R09009, EC 5.4.99.9). Catalysed by UDP-galactopyranose mutase: glf.
GDP-L-fucose <=> GDP-4-dehydro-6-deoxy-D-mannose. GDP-L-fucose + NADP+ <=> GDP-4-dehydro-6-deoxy-D-mannose + NADPH + H+ (R05692, EC 1.1.1.271). Catalysed by GDP-L-fucose synthase: epiA (MSEO_09910).
D-Fructose => D-Fructose 6-phosphate. ATP + D-Fructose <=> ADP + D-Fructose 6-phosphate (R00760, EC 2.7.1.4). Catalysed by fructokinase: MSEO_29080.

## Other genes on the map
gmdA (MSEO_09920): GDP-mannose 4,6-dehydratase [K01711; EC 4.2.1.47]

## Modules complete in this genome
UDP-Glc biosynthesis, Glc => UDP-Glc (M00549)
UDP-Gal biosynthesis, Gal => UDP-Gal (M00554)
UDP-GlcNAc biosynthesis, prokaryotes, Fru-6P => UDP-GlcNAc (M00909)
UDP-MurNAc biosynthesis, Fru-6P => UDP-MurNAc (M00995)
UDP-GlcA/GalA biosynthesis, UDP-Glc => UDP-GlcA => UDP-GalA (M00999)
UDP-Galf biosynthesis, UDP-Glc => UDP-Galf (M01004)
GDP-Man biosynthesis, Fru-6P => GDP-Man (M01000)
